Molybdopterin biosynthesis in Sphingomonas populi

Class: Cofactor biosynthesis. Proteins placed by automatic annotation (unreviewed entries).

Member: molybdopterin synthase (EC 2.8.1.12). Genes: EWE75_12220 (A0A4Q6XUX1)
  2 [molybdopterin-synthase sulfur-carrier protein]-C-terminal-Gly-aminoethanethioate + cyclic pyranopterin phosphate + H2O = molybdopterin + 2 [molybdopterin-synthase sulfur-carrier protein]-C-terminal Gly-Gly + 2 H(+) [RHEA:26333]
Member: molybdopterin molybdotransferase (EC 2.10.1.1). Genes: EWE75_04325 (A0A4Q6XYH7)
  adenylyl-molybdopterin + molybdate = Mo-molybdopterin + AMP + H(+) [RHEA:35047]
Member: GTP 3',8-cyclase (EC 4.1.99.22). Genes: moaA (EWE75_19805, A0A4Q6XLS2)
  GTP + AH2 + S-adenosyl-L-methionine = (8S)-3',8-cyclo-7,8-dihydroguanosine 5'-triphosphate + 5'-deoxyadenosine + L-methionine + A + H(+) [RHEA:49576]
Member: cyclic pyranopterin monophosphate synthase (EC 4.6.1.17). Genes: moaC (EWE75_13110, A0A4Q6Y2H4)
  (8S)-3',8-cyclo-7,8-dihydroguanosine 5'-triphosphate = cyclic pyranopterin phosphate + diphosphate [RHEA:49580]
Other members. Genes: moaB (EWE75_02205, A0A4Q6Y1R0)
